MapMan bin: Multi-process regulation > Programmed Cell Death (PCD) system > regulatory protein (NSL1)
Species: Lotus japonicus
Database: MapMan bin assignment (MapMan store resource 543)
Identifier: 27.2.10
Parent bin: Multi-process regulation > Programmed Cell Death (PCD) system

Genes assigned to this bin (1):
- lotjagi4g1v0059700
